Ribosome 30S subunit in Caballeronia insecticola RPE64

Genome GCF_000402035.1 (Betaproteobacteria); 21 of 21 orthologous groups present.

- RpsA, Ribosomal protein S1 (COG0539): BRPE64_RS09965 (WP_173405440.1, 576 aa)
- RpsB, Ribosomal protein S2 (COG0052): BRPE64_RS05725 (WP_016345098.1, 250 aa)
- RpsC, Ribosomal protein S3 (COG0092): BRPE64_RS12420 (WP_016346475.1, 264 aa)
- RpsD, Ribosomal protein S4 or related protein (COG0522): BRPE64_RS12325 (WP_016346462.1, 207 aa)
- RpsE, Ribosomal protein S5 (COG0098): BRPE64_RS12365 (WP_016346467.1, 172 aa)
- RpsF, Ribosomal protein S6 (COG0360): BRPE64_RS06290 (WP_016345215.1, 123 aa)
- RpsG, Ribosomal protein S7 (COG0049): BRPE64_RS12470 (WP_006053291.1, 156 aa)
- RpsH, Ribosomal protein S8 (COG0096): BRPE64_RS12380 (WP_044041653.1, 131 aa)
- RpsI, Ribosomal protein S9 (COG0103): BRPE64_RS01575 (WP_014190405.1, 130 aa)
- RpsJ, Ribosomal protein S10 (COG0051): BRPE64_RS12455 (WP_006998489.1, 103 aa)
- RpsK, Ribosomal protein S11 (COG0100): BRPE64_RS12330 (WP_006052224.1, 134 aa)
- RpsL, Ribosomal protein S12 (COG0048): BRPE64_RS12475 (WP_006053290.1, 126 aa)
- RpsM, Ribosomal protein S13 (COG0099): BRPE64_RS12335 (WP_008344037.1, 121 aa)
- RpsN, Ribosomal protein S14 (COG0199): BRPE64_RS12385 (WP_016346471.1, 101 aa)
- RpsO, Ribosomal protein S15P/S13E (COG0184): BRPE64_RS08460 (WP_014191766.1, 89 aa)
- RpsP, Ribosomal protein S16 (COG0228): BRPE64_RS09855 (WP_016345947.1, 84 aa)
- RpsQ, Ribosomal protein S17 (COG0186): BRPE64_RS12405 (WP_008343854.1, 90 aa)
- RpsR, Ribosomal protein S18 (COG0238): BRPE64_RS06300 (WP_007000150.1, 91 aa)
- RpsS, Ribosomal protein S19 (COG0185): BRPE64_RS12430 (WP_016346476.1, 91 aa)
- RpsT, Ribosomal protein S20 (COG0268): BRPE64_RS10820 (WP_016346153.1, 92 aa)
- RpsU, Ribosomal protein S21 (COG0828): BRPE64_RS00540 (WP_008351904.1, 70 aa), BRPE64_RS05170 (WP_006999077.1, 70 aa)
